Psychrobacter_glaciei_A27_bc71__testmultiplegenomes_RAST_fbamodel_SEED_model (TheMEMOLab/SalmonMicrobialGenomeAtlas_SMGA): Lipopolysaccharide biosynthesis
Organism: Psychrobacter glaciei
18 reactions and 13 genes.
The model file names no subsystems; reactions are grouped by the subsystem or pathway that their identifiers have in BiGG, VMH, KEGG or MetaCyc, so a group may be only a fragment of its pathway.

1. phosphoenolpyruvate D arabinose 5 phosphate C 1 carboxyvinyltransferase phosphate hydrolysing 2 carboxy 2 oxoethyl forming, EC 2.5.1.55, 4.1.2.16
   H2O + Phosphoenolpyruvate + D-Arabinose5-phosphate -> Phosphate + 3-Deoxy-D-manno-octulosonate8-phosphate  (cytosol_0)
   Genes: Psychrobacter_glaciei_A27_bc71__testmultiplegenomes.RAST.CDS.2463

2. 3-Deoxy-D-manno-octulosonate-8-phosphate 8-phosphohydrolase, EC 3.1.3.45
   H2O + 3-Deoxy-D-manno-octulosonate8-phosphate -> Phosphate + KDO  (cytosol_0)
   Genes: Psychrobacter_glaciei_A27_bc71__testmultiplegenomes.RAST.CDS.2059

3. CTP:3-deoxy-D-manno-octulosonate cytidylyltransferase, EC 2.7.7.38
   CTP + KDO -> PPi + H+ + CMP-KDO  (cytosol_0)
   Genes: Psychrobacter_glaciei_A27_bc71__testmultiplegenomes.RAST.CDS.2008

4. CMP 3 deoxy D manno oct 2 ulosonate KDO lipid IVA 3 deoxy D manno oct 2 ulosonate transferase, EC 2.4.99.13
   CMP-KDO + KDO-lipid IV(A) <-> CMP + H+ + kdo2-lipid iva  (cytosol_0)
   Genes: Psychrobacter_glaciei_A27_bc71__testmultiplegenomes.RAST.CDS.2404

5. Endotoxin Synthesis (lauroyl transferase), EC 2.3.1.-, 2.3.1.241
   kdo2-lipid iva + Dodecanoyl-ACP -> Lauroyl-KDO2-lipid IV(A) + ACP  (cytosol_0)
   Genes: Psychrobacter_glaciei_A27_bc71__testmultiplegenomes.RAST.CDS.1539 or Psychrobacter_glaciei_A27_bc71__testmultiplegenomes.RAST.CDS.1087

6. Endotoxin Synthesis (myristoyl transferase), EC 2.3.1.-
   Myristoyl-ACP + Lauroyl-KDO2-lipid IV(A) -> kdo2-lipid a + ACP  (cytosol_0)
   Genes: unknown gene

7. CMP 3 deoxy D manno oct 2 ulosonate lipid IVA 3 deoxy D manno oct 2 ulosonate transferase, EC 2.4.99.12
   CMP-KDO + Lipid IV(A) <-> CMP + H+ + KDO-lipid IV(A)  (cytosol_0)
   Genes: Psychrobacter_glaciei_A27_bc71__testmultiplegenomes.RAST.CDS.2404

8. 3 Hydroxytetradecanoly acyl carrier protein UDP N acetyl glucosamine 3 O 3 hydroxytetradecanoyltransferase, EC 2.3.1.129
   UDP-N-acetylglucosamine + H+ + HMA -> UDP-3-O-(beta-hydroxymyristoyl)-N-acetylglucosamine + ACP  (cytosol_0)
   Genes: Psychrobacter_glaciei_A27_bc71__testmultiplegenomes.RAST.CDS.2375 or Psychrobacter_glaciei_A27_bc71__testmultiplegenomes.RAST.CDS.885

9. UDP 3 O 3R 3 hydroxymyristoyl N acetylglucosamine amidohydrolase, EC 3.5.1.108
   H2O + UDP-3-O-(beta-hydroxymyristoyl)-N-acetylglucosamine <-> Acetate + UDP-3-O-(beta-hydroxymyristoyl)-D-glucosamine  (cytosol_0)
   Genes: Psychrobacter_glaciei_A27_bc71__testmultiplegenomes.RAST.CDS.2649

10. 3R 3 hydroxymyristoyl acyl carrier protein UDP 3 O 3R 3 hydroxymyristoyl alpha D glucosamine N acetyltransferase, EC 2.3.1.191
   UDP-3-O-(beta-hydroxymyristoyl)-D-glucosamine + HMA -> UDP-2,3-bis(3-hydroxytetradecanoyl)glucosamine + ACP  (cytosol_0)
   Genes: Psychrobacter_glaciei_A27_bc71__testmultiplegenomes.RAST.CDS.2377

11. UDP 2 3 bis3 hydroxytetradecanoylglucosamine 2 3 bis 3 hydroxytetradecanoyl alpha D glucosaminyl 1 phosphate 2 3 bis3 hydroxytetradecanoyl glucosaminyltransferase, EC 2.4.1.182
   UDP-2,3-bis(3-hydroxytetradecanoyl)glucosamine + Lipid X <-> UDP + Lipid A disaccharide  (cytosol_0)
   Genes: Psychrobacter_glaciei_A27_bc71__testmultiplegenomes.RAST.CDS.1460

12. ATP 2 3 2 3 tetrakis3 hydroxytetradecanoyl D glucosaminyl beta D 1 6 glucosaminyl alpha phosphate 4 O phosphotransferase, EC 2.7.1.130
   ATP + Lipid A disaccharide -> ADP + H+ + Lipid IV(A)  (cytosol_0)
   Genes: Psychrobacter_glaciei_A27_bc71__testmultiplegenomes.RAST.CDS.2009

13. UDP 2 3 bis3R 3 hydroxymyristoyl alpha D glucosamine 2 3 bis3R 3 hydroxymyristoyl beta D glucosaminyl 1 phosphate phosphohydrolase, EC 3.6.1.54
   H2O + UDP-2,3-bis(3-hydroxytetradecanoyl)glucosamine -> 2 H+ + UMP + Lipid X  (cytosol_0)
   Genes: Psychrobacter_glaciei_A27_bc71__testmultiplegenomes.RAST.CDS.1105

14. D glycero beta D manno heptose 7 phosphate aldose ketose isomerase, EC 5.3.1.28
   Sedoheptulose7-phosphate -> D-Glycero-D-manno-heptose7-phosphate  (cytosol_0)
   Genes: unknown gene

15. ATP D glycero beta D manno heptose 7 phosphate 1 phosphotransferase, EC 2.7.1.167
   D-Glycero-D-manno-heptose7-phosphate + ATP -> D-Glycero-D-manno-heptose1-7-bisphosphate + H+ + ADP  (cytosol_0)
   Genes: unknown gene

16. D glycero beta D manno heptose 1 7 bisphosphate 7 phosphohydrolase, EC 3.1.3.82
   D-Glycero-D-manno-heptose1-7-bisphosphate + H2O -> D-Glycero-D-manno-heptose1-phosphate + Phosphate  (cytosol_0)
   Genes: unknown gene

17. ATP D glycero beta D manno heptose 1 phosphate adenylyltransferase, EC 2.7.7.70
   D-Glycero-D-manno-heptose1-phosphate + ATP -> ADP-D-glycero-D-manno-heptose + PPi  (cytosol_0)
   Genes: unknown gene

18. ADP-D-glycero-D-manno-heptose 6-epimerase, EC 5.1.3.20
   ADP-D-glycero-D-manno-heptose -> ADP-L-glycero-D-manno-heptose  (cytosol_0)
   Genes: unknown gene